UMP biosynthesis via de novo pathway in Phaeoacremonium minimum UCRPA7

Class: Pyrimidine metabolism. Proteins placed by automatic annotation (unreviewed entries).

Sub-pathway: (S)-dihydroorotate from bicarbonate
Step 2 of 3: aspartate carbamoyltransferase (EC 2.1.3.2); carbamoyl-phosphate synthase (glutamine-hydrolyzing) (EC 6.3.5.5); carbamoyl-phosphate synthase (ammonia) (EC 6.3.4.16); glutaminase (EC 3.5.1.2). Genes: UCRPA7_7878 (R8BBB7)
  carbamoyl phosphate + L-aspartate = N-carbamoyl-L-aspartate + phosphate + H(+) [RHEA:20013]
  hydrogencarbonate + L-glutamine + 2 ATP + H2O = carbamoyl phosphate + L-glutamate + 2 ADP + phosphate + 2 H(+) [RHEA:18633]
  hydrogencarbonate + NH4(+) + 2 ATP = carbamoyl phosphate + 2 ADP + phosphate + 2 H(+) [RHEA:18029]
  L-glutamine + H2O = L-glutamate + NH4(+) [RHEA:15889]

Sub-pathway: UMP from orotate
Step 1 of 2: orotate phosphoribosyltransferase (EC 2.4.2.10). Genes: UCRPA7_7953 (R8BB96)
  orotidine 5'-phosphate + diphosphate = orotate + 5-phospho-alpha-D-ribose 1-diphosphate [RHEA:10380]

Not placed at a step:
Member: dihydroorotate oxidase (fumarate) (EC 1.3.98.1). Genes: UCRPA7_6289 (R8BFY1)
  (S)-dihydroorotate + fumarate = orotate + succinate [RHEA:30059]
Other members. Genes: UCRPA7_8226 (R8BAE0), UCRPA7_4579 (R8BKL9)
